Polyprenyl Metabolism in Nocardia niwae NBRC 108934 DSM 45340
Subsystem of EMBL GEMs Nocardia niwae NBRC 108934 DSM 45340, a genome-scale metabolic model of Nocardia niwae NBRC 108934 DSM 45340. It holds 4 reactions and 1 gene.
The model file names no subsystems; reactions are grouped by the subsystem or pathway that their identifiers have in BiGG, VMH, KEGG or MetaCyc, so a group may be only a fragment of its pathway.

reaction | equation | compartment | EC | gene rule | PMID
DCPDPS | Farnesyl diphosphate + 7 Isopentenyl diphosphate -> 7 Diphosphate + (E,E,E,E,E,E,E,Z,Z) Decaprenyl diphosphate | cytosol | - | - | -
UDPDPS2 | Isopentenyl diphosphate + (E,E,E,E,E,E,E,Z,Z) Decaprenyl diphosphate -> Diphosphate + Undecaprenyl diphosphate | cytosol | - | WP_063020498.1 | -
Decaprenyl synthase | Farnesyl diphosphate + 7 Isopentenyl diphosphate -> 7 Diphosphate + All trans Decaprenyl diphosphate | cytosol | 2.5.1.91 | - | -
Undecaprenyl-diphosphate synthase | Isopentenyl diphosphate + All trans Decaprenyl diphosphate -> Diphosphate + Undecaprenyl diphosphate | cytosol | - | WP_063020498.1 | -